Ubiquinone biosynthesis in Rhizobium johnstonii 3841

Class: Cofactor biosynthesis. Proteins placed by automatic annotation (unreviewed entries).

Member: 4-hydroxybenzoate polyprenyltransferase (EC 2.5.1.39). Genes: ubiA (RL2990, Q1MEZ6), ubiA (RL0956, Q1MKQ1)
  all-trans-octaprenyl diphosphate + 4-hydroxybenzoate = 4-hydroxy-3-(all-trans-octaprenyl)benzoate + diphosphate [RHEA:27782]
Other members. Genes: ubiF (RL4568, Q1MAI7), ubiF (RL2292, Q1MGY3), ubiB (RL0370, Q1MME1)
